EMBL GEMs Bacillus solimangrovi GH2 4: Histidine metabolism
Organism: Bacillus solimangrovi GH2 4
9 reactions and 8 genes.
The model file names no subsystems; reactions are grouped by the subsystem or pathway that their identifiers have in BiGG, VMH, KEGG or MetaCyc, so a group may be only a fragment of its pathway.

- Allantoate + H2O <-> (-)-Ureidoglycolate + Urea in the cytosol. Allantoate amidinohydrolase  reversible (EC 3.5.3.4), no gene assigned.
- H2O + L-Histidinol phosphate -> L-Histidinol + Phosphate in the cytosol. Histidinol-phosphatase (EC 3.1.3.15), encoded by WP_069718092.1.
- H2O + L-Histidinol + 2 NAD+ -> 3 H+ + L-Histidine + 2 NADH in the cytosol. Histidinol dehydrogenase (EC 1.1.1.23), encoded by WP_069717843.1.
- L-Histidine -> Ammonium + Urocanate in the cytosol. Histidase r (EC 4.3.1.3), encoded by WP_069718560.1.
- H2O + Urocanate -> 4-Imidazolone-5-propanoate in the cytosol. Urocanase (EC 4.2.1.49), encoded by WP_069718561.1.
- 1-(5-Phosphoribosyl)-5-[(5-phosphoribosylamino)methylideneamino]imidazole-4-carboxamide <-> 5-[(5-phospho-1-deoxyribulos-1-ylamino)methylideneamino]-1-(5-phosphoribosyl)imidazole-4-carboxamide in the cytosol. 1-(5-phosphoribosyl)-5-[(5-phosphoribosylamino)methylideneamino)imidazole-4-carboxamide isomerase (EC 5.3.1.16), encoded by WP_069717786.1.
- ATP + Alpha-D-Ribose 5-phosphate <-> AMP + H+ + 5-Phospho-alpha-D-ribose 1-diphosphate in the cytosol. Phosphoribosylpyrophosphate synthetase (EC 2.7.6.1), encoded by WP_069717331.1.
- ATP + 5-Phospho-alpha-D-ribose 1-diphosphate -> Diphosphate + 1-(5-Phosphoribosyl)-ATP in the cytosol. ATP phosphoribosyltransferase (EC 2.4.2.17), encoded by WP_069717783.1.
- H2O + 1-(5-Phosphoribosyl)-ATP -> H+ + Diphosphate + 1-(5-Phosphoribosyl)-AMP in the cytosol. Phosphoribosyl-ATP pyrophosphatase (EC 3.6.1.31), encoded by WP_069717788.1.